Terpenoid backbone biosynthesis in Lentilactobacillus kefiri
Subsystem of Lactobacillus kefiri strain OG2 (Tjmoutinho/Lactobacillus), a genome-scale metabolic model of Lentilactobacillus kefiri. It holds 10 reactions and 9 genes.
The model file names no subsystems; reactions are grouped by the subsystem or pathway that their identifiers have in BiGG, VMH, KEGG or MetaCyc, so a group may be only a fragment of its pathway.

1. ATP:4-(Cytidine 5'-diphospho)-2-C-methyl-D-erythritol 2-phosphotransferase (rxn03908_c), EC 2.7.1.148
   ATP + 4--cytidine5-diphospho-2-C-methyl-D-erythritol <-> ADP + H+ + 2-phospho-4--cytidine5-diphospho-2-C-methyl-D-erythritol  (cytosol)
   Genes: 33962_._5_._peg_._126

2. ATP:(R)-mevalonate 5-phosphotransferase (rxn01607_c), EC 2.7.1.36
   ATP + Mevalonic acid <-> ADP + H+ + 5-phosphomevalonate  (cytosol)
   Genes: 33962_._5_._peg_._803 or 33962_._5_._peg_._1935

3. ATP:(R)-5-phosphomevalonate phosphotransferase (rxn02322_c), EC 2.7.4.2
   ATP + H+ + 5-phosphomevalonate <-> ADP + 5-diphosphomevalonate  (cytosol)
   Genes: 33962_._5_._peg_._801

4. ATP:(R)-5-diphosphomevalonate carboxy-lyase (adding ATP; isopentenyl-diphosphate-forming) (rxn00829_c), EC 4.1.1.33
   ATP + 5-diphosphomevalonate -> ADP + Phosphate + CO2 + Isopentenyldiphosphate  (cytosol)
   Genes: 33962_._5_._peg_._802

5. Isopentenyl-diphosphate delta3-delta2-isomerase (rxn00830_c), EC 5.3.3.2
   Isopentenyldiphosphate <-> DMAPP  (cytosol)
   Genes: 33962_._5_._peg_._800

6. Dimethylallyl-diphosphate:isopentenyl-diphosphate (rxn01213_c), EC 2.5.1.1
   Isopentenyldiphosphate + DMAPP -> PPi + H+ + Geranyldiphosphate  (cytosol)
   Genes: 33962_._5_._peg_._630

7. Geranyl-diphosphate:isopentenyl-diphosphate geranyltrans-transferase (rxn01466_c), EC 2.5.1.10
   Isopentenyldiphosphate + Geranyldiphosphate -> PPi + H+ + Farnesyldiphosphate  (cytosol)
   Genes: 33962_._5_._peg_._630 or 33962_._5_._peg_._630

8. Undecaprenyl diphosphate synthase (rxn09345_c), EC 2.5.1.31
   8 Isopentenyldiphosphate + Farnesyldiphosphate <-> 8 PPi + 8 H+ + Bactoprenyl diphosphate  (cytosol)
   Genes: 33962_._5_._peg_._712

9. (2E,6E)-farnesyl-diphosphate:isopentenyl-diphosphate farnesyltranstransferase (adding 3 isopentenyl units) (rxn13477_c), EC 2.5.1.83
   3 Isopentenyldiphosphate + Farnesyldiphosphate -> 3 PPi + 3 H+ + all-trans-Hexaprenyl diphosphate  (cytosol)

10. (R)-Mevalonate:NAD+ oxidoreductase (CoA-acetylating) (rxn01500_c), EC 1.1.1.88
   2 NAD + CoA + Mevalonic acid <-> 2 NADH + 2 H+ + HMG-CoA  (cytosol)
   Genes: 33962_._5_._peg_._117

Genes: 33962_._5_._peg_._800, 33962_._5_._peg_._126, 33962_._5_._peg_._802, 33962_._5_._peg_._803, 33962_._5_._peg_._1935, 33962_._5_._peg_._117, 33962_._5_._peg_._630, 33962_._5_._peg_._801, 33962_._5_._peg_._712